Ubiquinone biosynthesis in Balaenoptera musculus

Class: Cofactor biosynthesis. Proteins placed by automatic annotation (unreviewed entries).

Member: 4-hydroxybenzoate polyprenyltransferase (EC 2.5.1.39). Genes: COQ2 (A0A8B8XJU3)
  an all-trans-polyprenyl diphosphate + 4-hydroxybenzoate = a 4-hydroxy-3-(all-trans-polyprenyl)benzoate + diphosphate [RHEA:44504]
  all-trans-decaprenyl diphosphate + 4-hydroxybenzoate = 4-hydroxy-3-(all-trans-decaprenyl)benzoate + diphosphate [RHEA:44564]
  all-trans-nonaprenyl diphosphate + 4-hydroxybenzoate = 4-hydroxy-3-(all-trans-nonaprenyl)benzoate + diphosphate [RHEA:17709]
Member: 4-hydroxybenzoate polyprenyltransferase (EC 2.5.1.39). Genes: UBIAD1 (A0A8B8VW68)
  all-trans-decaprenyl diphosphate + 4-hydroxybenzoate = 4-hydroxy-3-(all-trans-decaprenyl)benzoate + diphosphate [RHEA:44564]
  menadiol + (2E,6E,10E)-geranylgeranyl diphosphate = menaquinol-4 + diphosphate [RHEA:74083]
Member: 2-methoxy-6-polyprenyl-1,4-benzoquinol methylase (EC 2.1.1.201). Genes: COQ5 (A0A8C0D272)
  2-methoxy-6-(all-trans-decaprenyl)benzene-1,4-diol + S-adenosyl-L-methionine = 5-methoxy-2-methyl-3-(all-trans-decaprenyl)benzene-1,4-diol + S-adenosyl-L-homocysteine + H(+) [RHEA:44764]
Member: 3-demethoxyubiquinol 3-hydroxylase (EC 1.14.99.60). Genes: COQ7 (A0A8B8VE61)
  a 5-methoxy-2-methyl-3-(all-trans-polyprenyl)benzene-1,4-diol + AH2 + O2 = a 3-demethylubiquinol + A + H2O [RHEA:50908]
Member: 3-demethylubiquinol 3-O-methyltransferase (EC 2.1.1.64); polyprenyldihydroxybenzoate methyltransferase (EC 2.1.1.114). Genes: COQ3 (A0A8B8Z454)
  a 3-demethylubiquinone + S-adenosyl-L-methionine = a ubiquinone + S-adenosyl-L-homocysteine [RHEA:81215]
  3-demethylubiquinol-10 + S-adenosyl-L-methionine = ubiquinol-10 + S-adenosyl-L-homocysteine + H(+) [RHEA:44412]
  3,4-dihydroxy-5-(all-trans-decaprenyl)benzoate + S-adenosyl-L-methionine = 4-hydroxy-3-methoxy-5-(all-trans-decaprenyl)benzoate + S-adenosyl-L-homocysteine + H(+) [RHEA:44492]
Member: 4-hydroxy-3-methoxy-5-polyprenylbenzoate decarboxylase (EC 4.1.1.130). Genes: COQ4 (A0A8C0DJ08)
  4-hydroxy-3-methoxy-5-(all-trans-decaprenyl)benzoate + H(+) = 2-methoxy-6-(all-trans-decaprenyl)phenol + CO2 [RHEA:81275]
Member: 2-methoxy-6-polyprenylphenol 4-hydroxylase (EC 1.14.15.46); 4-hydroxy-3-polyprenylbenzoate 5-hydroxylase (EC 1.14.15.45). Genes: COQ6 (A0A8B8WNR7)
  2-methoxy-6-(all-trans-decaprenyl)phenol + 2 reduced [2Fe-2S]-[ferredoxin] + O2 + 2 H(+) = 2-methoxy-6-(all-trans-decaprenyl)benzene-1,4-diol + 2 oxidized [2Fe-2S]-[ferredoxin] + H2O [RHEA:81295]
  4-hydroxy-3-(all-trans-decaprenyl)benzoate + 2 reduced [2Fe-2S]-[ferredoxin] + O2 + 2 H(+) = 3,4-dihydroxy-5-(all-trans-decaprenyl)benzoate + 2 oxidized [2Fe-2S]-[ferredoxin] + H2O [RHEA:81259]
Other members. Genes: COQ9 (A0A8B8VW00), COQ8A (A0A8B8YPN2)
